Cell wall organisation > hemicellulose > xylan > biosynthesis > glucuronosyltransferase activities > glucuronosyltransferase (GUX)
Physcomitrium patens, MapMan bin assignment (PLAZA 5.0)

Identifier: 21.2.2.1.2.1
Parent bin: Cell wall organisation > hemicellulose > xylan > biosynthesis > glucuronosyltransferase activities

Genes assigned to this bin (3):
- LOC112290517 (uncharacterized LOC112290517)
- LOC112279794 (putative UDP-glucuronate:xylan alpha-glucuronosyltransferase 3)
- LOC112279472 (uncharacterized LOC112279472)
